Organism: Sistotremastrum niveocremeum HHB9708. Proteins placed by automatic annotation (unreviewed entries).

Sub-pathway: lanosterol from farnesyl diphosphate
Step 1 of 3: squalene synthase (EC 2.5.1.21). Genes: SISNIDRAFT_548817 (A0A164W9Q5)
  2 (2E,6E)-farnesyl diphosphate + NADH + H(+) = squalene + 2 diphosphate + NAD(+) [RHEA:32299]
  2 (2E,6E)-farnesyl diphosphate + NADPH + H(+) = squalene + 2 diphosphate + NADP(+) [RHEA:32295]
Step 2 of 3: squalene monooxygenase (EC 1.14.14.17). Genes: SISNIDRAFT_459074 (A0A164PWK9)
  squalene + reduced [NADPH--hemoprotein reductase] + O2 = (S)-2,3-epoxysqualene + oxidized [NADPH--hemoprotein reductase] + H2O + H(+) [RHEA:25282]

Pathway: lanosterol biosynthesis (terpene metabolism) in Sistotremastrum niveocremeum HHB9708.
